Clusters of the STRING functional association network
Organism: Hafnia alvei

Mixed, incl. 5-3 exonuclease, and Mismatched DNA binding: mutS, mutL, ANC39930.1, polA, rapA, ANC40788.1, xni, ANC41159.1, sbcD, topA
Voltage-dependent anion channel, and Amino acid:sodium symporter activity: tehA_1, gltS, solA, ANC41614.1, ANC41615.1
Mixed, incl. AAA domain, and HRDC domain: ANC39930.1, polA, ANC41159.1, sbcD, topA
LysR substrate binding domain, and UspA: ANC38971.1, ANC39075.1, ANC39202.1, ANC39203.1, cmpR_1, gltC_4, ANC42647.1, ANC39491.1, ANC39751.1, ANC39906.1, ANC39967.1, ANC42669.1, oxyR, ANC40048.1, ANC42690.1, ANC40265.1, ANC40266.1, ANC40267.1, ANC40305.1, ANC40398.1, dmlR_12, ANC40562.1, ANC40627.1, ANC40717.1, ANC40950.1, ANC41192.1, ANC41232.1, ANC41241.1, ANC41242.1, ANC41243.1, ANC41352.1, ANC41383.1, ANC41453.1, ANC41454.1, lysP, ANC41480.1, ANC41481.1, ANC41603.1, ANC41695.1, cysB, ANC42787.1, ANC41930.1, ANC41944.1, ANC41974.1, cbl, ANC42005.1, fnr, ANC42006.1, ANC42007.1, ANC42008.1, ANC42014.1, ANC42386.1, ANC42387.1, ANC42388.1, gcvA-2, ANC42566.1
LysR substrate binding domain, and RibD C-terminal domain: ANC38971.1, ANC39075.1, ANC39202.1, ANC39203.1, cmpR_1, gltC_4, ANC42647.1, ANC39491.1, ANC39751.1, ANC39906.1, ANC39967.1, ANC42669.1, oxyR, ANC40048.1, ANC42690.1, ANC40265.1, ANC40266.1, ANC40267.1, ANC40305.1, ANC40398.1, dmlR_12, ANC40562.1, ANC40627.1, ANC40717.1, ANC40950.1, ANC41192.1, ANC41232.1, ANC41241.1, ANC41242.1, ANC41243.1, ANC41352.1, ANC41383.1, ANC41453.1, ANC41454.1, lysP, ANC41480.1, ANC41481.1, ANC41603.1, ANC41695.1, cysB, ANC42787.1, ANC41930.1, ANC41944.1, ANC41974.1, ANC42014.1, ANC42386.1, ANC42387.1, ANC42388.1, gcvA-2, ANC42566.1
LysR substrate binding domain: ANC38971.1, ANC39075.1, ANC39202.1, ANC39203.1, cmpR_1, gltC_4, ANC42647.1, ANC39491.1, ANC39751.1, ANC39906.1, ANC39967.1, ANC42669.1, oxyR, ANC40048.1, ANC40305.1, ANC40398.1, dmlR_12, ANC40562.1, ANC40627.1, ANC40717.1, ANC40950.1, ANC41192.1, ANC41232.1, ANC41241.1, ANC41242.1, ANC41243.1, ANC41352.1, ANC41383.1, ANC41480.1, ANC41481.1, ANC41603.1, ANC41695.1, cysB, ANC42787.1, ANC41930.1, ANC41944.1, ANC41974.1, ANC42014.1, ANC42386.1, ANC42387.1, ANC42388.1, gcvA-2, ANC42566.1
LysR substrate binding domain: ANC38971.1, ANC39075.1, cmpR_1, gltC_4, ANC42647.1, ANC39491.1, ANC39751.1, ANC39906.1, ANC42669.1, oxyR, ANC40048.1, ANC40305.1, ANC40398.1, dmlR_12, ANC40562.1, ANC40627.1, ANC40717.1, ANC40950.1, ANC41232.1, ANC41243.1, ANC41352.1, ANC41383.1, ANC41603.1, ANC41695.1, cysB, ANC42787.1, ANC41930.1, ANC41944.1, ANC41974.1, ANC42014.1, gcvA-2, ANC42566.1
LysR substrate binding domain: ANC38971.1, ANC39075.1, cmpR_1, ANC42647.1, ANC39491.1, ANC42669.1, oxyR, ANC40048.1, ANC40305.1, ANC40398.1, dmlR_12, ANC40562.1, ANC40627.1, ANC40717.1, ANC40950.1, ANC41232.1, ANC41352.1, ANC41383.1, ANC41603.1, ANC41695.1, ANC42787.1, ANC41930.1, ANC41944.1, ANC41974.1, ANC42014.1, gcvA-2, ANC42566.1
LysR substrate binding domain: ANC38971.1, ANC39075.1, ANC42647.1, ANC42669.1, oxyR, ANC40398.1, dmlR_12, ANC40562.1, ANC40627.1, ANC40717.1, ANC40950.1, ANC41232.1, ANC41352.1, ANC41383.1, ANC41603.1, ANC41695.1, ANC41930.1, ANC41944.1, ANC42014.1, gcvA-2, ANC42566.1
LysR substrate binding domain: ANC40398.1, ANC40562.1, ANC40950.1, ANC41383.1, ANC41695.1, ANC42014.1, ANC42566.1
LysR, substrate-binding: ANC39075.1, ANC42647.1, ANC40627.1, ANC41352.1, ANC41930.1, gcvA-2
LysR, substrate-binding: cmpR_1, ANC39491.1, ANC40048.1, ANC40305.1, ANC42787.1, ANC41974.1
Mixed, incl. RibD C-terminal domain, and Dienelactone hydrolase family: ANC39202.1, ANC39203.1, ANC41192.1, ANC41480.1, ANC41481.1, ANC42386.1, ANC42387.1, ANC42388.1
Mixed, incl. Cellular response to UV, and Cyclic nucleotide-monophosphate binding domain: cbl, ANC42005.1, fnr, ANC42006.1, ANC42007.1, ANC42008.1
Mixed, incl. Programmed cell death, and 5TMR of 5TMR-LYT: ANC42616.1, ANC38960.1, ANC38961.1, ANC38980.1, ANC38981.1, ANC39403.1, ANC39404.1, ANC39759.1, ANC40292.1, ANC40505.1, ANC42699.1, ANC40506.1
Programmed cell death, and Prevention of phagosomal-lysosomal fusion: ANC42616.1, ANC38960.1, ANC38961.1, ANC40505.1, ANC42699.1, ANC40506.1
5TMR of 5TMR-LYT, and LytTR DNA-binding domain: ANC38980.1, ANC38981.1, ANC39403.1, ANC39759.1, ANC40292.1
Mixed, incl. Helix_turn_helix, arabinose operon control protein, and Aldehyde catabolic process: adhC, ANC38973.1, ANC39046.1, rhaR, rhaS, ANC39324.1, rnhA, gloB, ANC39757.1, ANC39758.1, ANC39787.1, ANC39788.1, ANC42660.1, zntA, ANC40223.1, ANC42682.1, ANC40229.1, ANC40230.1, ANC40619.1, ANC40724.1, ANC40725.1, ANC40843.1, ANC40969.1, ANC40970.1, ANC40971.1, arsB, ANC40973.1, ANC40978.1, ANC40983.1, copA, ANC41097.1, ANC41150.1, ANC41158.1, ANC41248.1, ANC41264.1, ANC41330.1, ANC41425.1, ANC41447.1, ANC41649.1, ANC41703.1, ANC41783.1, ANC41787.1, soxS_1, ANC41789.1, ANC41927.1, ANC41962.1, ANC42292.1, ANC42382.1, ANC42502.1, ANC42564.1
Helix_turn_helix, arabinose operon control protein, and NUDIX hydrolase: rhaR, rhaS, ANC39324.1, rnhA, ANC39787.1, ANC39788.1, ANC42660.1, ANC40223.1, ANC42682.1, ANC40229.1, ANC40230.1, ANC40619.1, ANC40724.1, ANC40725.1, ANC40978.1, ANC41150.1, ANC41158.1, ANC41248.1, ANC41425.1, ANC41447.1, ANC41649.1, ANC41703.1, ANC41783.1, ANC41787.1, soxS_1, ANC41789.1, ANC41962.1, ANC42292.1, ANC42564.1
Helix_turn_helix, arabinose operon control protein: rhaR, rhaS, ANC39324.1, ANC42660.1, ANC40223.1, ANC42682.1, ANC40229.1, ANC40230.1, ANC40619.1, ANC40724.1, ANC40725.1, ANC40978.1, ANC41150.1, ANC41158.1, ANC41248.1, ANC41649.1, ANC41703.1, ANC41783.1, ANC41962.1, ANC42292.1, ANC42564.1
Transcription regulator HTH, AraC- type, and UbiC transcription regulator-associated: rhaR, rhaS, ANC39324.1, ANC42660.1, ANC40223.1, ANC40619.1, ANC40978.1, ANC41150.1, ANC41158.1, ANC41248.1, ANC41649.1, ANC41703.1, ANC41783.1, ANC41962.1, ANC42292.1, ANC42564.1
HTH domain AraC-type, conserved site: rhaR, rhaS, ANC39324.1, ANC42660.1, ANC40978.1, ANC41150.1, ANC41248.1, ANC41703.1, ANC41783.1, ANC41962.1, ANC42564.1
AraC-type arabinose-binding/dimerisation domain, and HTH domain AraC-type, conserved site: rhaR, ANC39324.1, ANC42660.1, ANC40978.1, ANC41703.1, ANC41962.1
HTH domain AraC-type, conserved site: rhaS, ANC41150.1, ANC41248.1, ANC41783.1, ANC42564.1
NUDIX hydrolase, and RNA-DNA hybrid ribonuclease activity: rnhA, ANC39787.1, ANC39788.1, ANC41425.1, ANC41447.1
Nucleotide excision repair, and DNA recombination and repair protein RecA-like, ATP-binding domain: ligA, recX, recA, uvrD, rep, ligB, uvrA, sms, uvrB, ANC42774.1, uvrC
Mixed, incl. Aldehyde catabolic process, and Heavy-metal-associated domain: adhC, ANC38973.1, ANC39046.1, gloB, ANC39757.1, ANC39758.1, zntA, ANC40843.1, ANC40969.1, ANC40970.1, ANC40971.1, arsB, ANC40973.1, ANC40983.1, copA, ANC41097.1, ANC41264.1, ANC41330.1, ANC41927.1, ANC42382.1, ANC42502.1
Mixed, incl. Heavy-metal-associated domain, and Response to arsenic-containing substance: ANC39046.1, zntA, ANC40843.1, ANC40969.1, ANC40970.1, ANC40971.1, arsB, ANC40973.1, ANC40983.1, copA, ANC41097.1, ANC41264.1
Heavy-metal-associated domain, and Multicopper oxidase: ANC39046.1, zntA, ANC40843.1, copA, ANC41097.1
Response to arsenic-containing substance, and Beta-lactamase superfamily domain: ANC40969.1, ANC40970.1, ANC40971.1, arsB, ANC40973.1
Aldehyde catabolic process, and Naphthalene degradation: adhC, ANC38973.1, gloB, ANC41330.1, ANC41927.1, ANC42382.1, ANC42502.1
Excinuclease repair complex: uvrD, uvrA, uvrB, ANC42774.1, uvrC
Mixed, incl. Oxidoreductase activity, acting on single donors with incorporation of molecular oxygen, and Positive regulation of secretion: ANC39076.1, ANC39339.1, ANC39530.1, ANC39531.1, ANC39560.1, ANC39593.1, ANC39594.1, ANC39595.1, ANC39671.1, ANC39911.1, ANC40393.1, ANC40625.1, ANC40662.1, rnk, ANC41189.1, ANC41484.1, ANC41505.1, ANC41705.1, ANC41706.1, ANC41707.1, ANC41708.1, ANC41842.1, ANC41843.1, marC_2, ANC42427.1, ANC42434.1, ANC42563.1, azoR-2
Mixed, incl. Oxidoreductase activity, acting on single donors with incorporation of molecular oxygen, and Positive regulation of secretion: ANC39530.1, ANC39531.1, ANC39560.1, ANC39593.1, ANC39594.1, ANC39595.1, ANC39911.1, ANC40625.1, ANC41705.1, ANC41706.1, ANC41707.1, ANC41708.1, marC_2, ANC42434.1, ANC42563.1, azoR-2
Mixed, incl. Oxidoreductase activity, acting on single donors with incorporation of molecular oxygen, and Creatinase, N-terminal: ANC39530.1, ANC39531.1, ANC39560.1, ANC39593.1, ANC39594.1, ANC39595.1, ANC39911.1, ANC40625.1, ANC42563.1, azoR-2
Pirin, and Catalytic LigB subunit of aromatic ring-opening dioxygenase: ANC39530.1, ANC39531.1, ANC39560.1, ANC39911.1, ANC40625.1
Mixed, incl. Positive regulation of secretion, and DoxX: ANC41705.1, ANC41706.1, ANC41707.1, ANC41708.1, marC_2, ANC42434.1
Mixed, incl. Thiazole synthase activity, and Site of DNA damage: ANC39076.1, ANC39339.1, ANC39671.1, ANC40393.1, ANC40662.1, rnk, ANC41189.1, ANC41484.1, ANC41505.1, ANC41842.1, ANC41843.1, ANC42427.1
Mixed, incl. Transcription elongation factor GreA/GreB family, and Papain-like cysteine peptidase superfamily: ANC40393.1, ANC40662.1, rnk, ANC41189.1, ANC41505.1
Thiazole synthase activity, and Site of DNA damage: ANC39076.1, ANC39339.1, ANC39671.1, ANC41484.1, ANC42427.1
